Organism: Lactuca sativa

Inferred computationally, by protein orthology, from the curated rice pathway; names of forms and residue numbers follow that pathway's proteins.

Steps in order:

Step 1: glutathione peroxidase
H2O2 + 2 GSH -> GSSG + 2 H2O
Location: cytosol
Catalyst: Glutathione peroxidase., glutathione peroxidase activity (EC 1.11.1.9)
Where:
  GSH = glutathionate(1-)
  GSSG = glutathione disulfide(2-)
  Glutathione peroxidase. = any of gene-LSAT_5X187421, gene-LSAT_5X62040, Homologues of glutathione peroxidase domain containing protein (LOC_OS04G46960.1)
  Homologues of glutathione peroxidase domain containing protein (LOC_OS04G46960.1) = any of gene-LSAT_6X87200, gene-LSAT_6X6400, gene-LSAT_6X87220
Followed by: step 2

Step 2: Glutathione-disulfide reductase
GSSG + NADPH + H+ -> 2 GSH + NADP+
Location: cytosol
Catalyst: Glutathione-disulfide reductase., glutathione-disulfide reductase (NADPH) activity (EC 1.8.1.7)
Where:
  Glutathione-disulfide reductase. = any of gene-LSAT_1X72861, gene-LSAT_9X9840
Followed by: step 1

Participating genes (7): gene-LSAT_1X72861, gene-LSAT_5X187421, gene-LSAT_5X62040, gene-LSAT_6X6400, gene-LSAT_6X87200, gene-LSAT_6X87220, gene-LSAT_9X9840

These steps make up the pathway: Glutathione redox reactions I
Plant Reactome R-LSA-1119437

Parent pathway: Cofactor biosyntheses